23S rRNA modification in Collinsella aerofaciens C11

Genome GCF_003856815.1 (Actinomycetota); 6 of 12 orthologous groups present.

- RlmH, 23S rRNA pseudoU1915 N3-methylase RlmH (COG1576; EC 2.1.1.177): CV096_RS01475 (WP_117563694.1, 156 aa)
  pseudouridine(1915) in 23S rRNA + S-adenosyl-L-methionine = N(3)-methylpseudouridine(1915) in 23S rRNA + S-adenosyl-L-homocysteine + H(+)
- RlmK, 23S rRNA G2069 N7-methylase RlmK or C1962 C5-methylase RlmI (COG1092; EC 2.1.1.264): CV096_RS09680 (WP_124786614.1, 855 aa)
  guanosine(2069) in 23S rRNA + S-adenosyl-L-methionine = N(2)-methylguanosine(2069) in 23S rRNA + S-adenosyl-L-homocysteine + H(+)
- RlmL, 23S rRNA G2445 N2-methylase RlmL (COG0116; EC 2.1.1.173): CV096_RS09680 (WP_124786614.1, 855 aa)
  guanosine(2445) in 23S rRNA + S-adenosyl-L-methionine = N(2)-methylguanosine(2445) in 23S rRNA + S-adenosyl-L-homocysteine + H(+)
- RlmN, 23S rRNA A2503 and tRNA A37 adenine C2-methylase RlmN (COG0820; EC 2.1.1.192): CV096_RS10110 (WP_124786669.1, 350 aa)
  (1) adenosine(2503) in 23S rRNA + 2 reduced [2Fe-2S]-[ferredoxin] + 2 S-adenosyl-L-methionine = 2-methyladenosine(2503) in 23S rRNA + 5'-deoxyadenosine + L-methionine + 2 oxidized [2Fe-2S]-[ferredoxin] + S-adenosyl-L-homocysteine. (2) adenosine(37) in tRNA + 2 reduced [2Fe-2S]-[ferredoxin] + 2 S-adenosyl-L-methionine = 2-methyladenosine(37) in tRNA + 5'-deoxyadenosine + L-methionine + 2 oxidized [2Fe-2S]-[ferredoxin] + S-adenosyl-L-homocysteine
- RlhA, 23S rRNA C2501 and tRNA U34 5'-hydroxylation protein RlhA/YrrN/YrrO (COG0826): CV096_RS02725 (WP_124786004.1, 831 aa), CV096_RS02945 (WP_158565399.1, 658 aa)
- RluA, 23S rRNA- or tRNA-specific pseudouridine synthase RluA (COG0564; EC 5.4.99.28;EC 5.4.99.29): CV096_RS02720 (WP_241154636.1, 219 aa), CV096_RS05455 (WP_117773847.1, 337 aa)
  uridine(32) in tRNA = pseudouridine(32) in tRNA; uridine(746) in 23S rRNA = pseudouridine(746) in 23S rRNA
Not found in this genome: RlmE (COG0293), RlmF (COG3129), RlmJ (COG2961), RlmM (COG2933), MrnC (COG1939), YhaM (COG3481)
